abscisic acid biosynthesis

Organism: Eucalyptus grandis
Source: EgrandisCyc enzyme list, placed on PMN pathways by enzyme name (computationally predicted pathway/genome database)

Identifier: PWY-695
Synonyms: ABA synthesis
Pathway class: Abscisic Acid Biosynthesis
Linked pathways: 2-cis-abscisate -> abscisic acid degradation to phaseic acid -> abscisic acid degradation by glucosylation
Expected taxonomic range: Embryophyta
Evidence in the reference record: experimental
References: PMID 15862093, 12692318

Summary (from the reference record of this pathway):
Abscisic acid was initially thought to induce abscission of leaves. Now, however, abscission is known to be regulated by ethylene. Accumulation of ABA during seed development has been associated with maturation of the seed, development of desiccation tolerance and suppression of vivipary. Rapid increases of ABA has also been linked to water stress-induced closure of stomata. (Buchanan et al, Biochemistry and Molecular Biology of Plants).

Reactions in order:
1. violaxanthin => trans-neoxanthin (EC 5.3.99.9; RXN1F-155)
   enzyme: neoxanthin synthase, encoded by Eucgr.F02495, Eucgr.F02496
2. trans-neoxanthin => 9'-cis-neoxanthin (EC 5.2.1; RXN-8074)
   no enzyme is linked to this step in the database
3. 9'-cis-neoxanthin + dioxygen => 2-cis,4-trans-xanthoxin + (3S,5R,6R)-3,5-dihydroxy-6,7-didehydro-5,6-dihydro-12'-apo-β-caroten-12'-al (EC 1.13.11.51; RXN-698)
   enzyme: 9-cis-epoxycarotenoid dioxygenase, encoded by Eucgr.D00291, Eucgr.D02555, Eucgr.F01409, Eucgr.F03199, Eucgr.E01144, Eucgr.C02923, Eucgr.C02920, Eucgr.C00309, Eucgr.C00545, Eucgr.C00578, Eucgr.C02921, Eucgr.C00514, Eucgr.C02919, Eucgr.C00308, Eucgr.H02823
4. 2-cis,4-trans-xanthoxin + NAD+ => (+)-cis-abscisic aldehyde + NADH + H+ (EC 1.1.1.288; 1.1.1.288-RXN)
   enzyme: xanthoxin dehydrogenase, encoded by Eucgr.G01939, Eucgr.G03255, Eucgr.A00637, Eucgr.K01263
5. (+)-cis-abscisic aldehyde + H2O + dioxygen => H+ + 2-cis-abscisate + hydrogen peroxide (EC 1.2.3.14; 1.2.3.14-RXN)
   no enzyme is linked to this step in the database

Genes (21): Eucgr.F02495, Eucgr.F02496, Eucgr.D00291, Eucgr.D02555, Eucgr.F01409, Eucgr.F03199, Eucgr.E01144, Eucgr.C02923, Eucgr.C02920, Eucgr.C00309, Eucgr.C00545, Eucgr.C00578, Eucgr.C02921, Eucgr.C00514, Eucgr.C02919, Eucgr.C00308, Eucgr.H02823, Eucgr.G01939, Eucgr.G03255, Eucgr.A00637, Eucgr.K01263
